# beta-Alanine metabolism - Diabrotica virgifera virgifera (western corn rootworm)
KEGG pathway dvv00410
Organism: Diabrotica virgifera virgifera (western corn rootworm) (Eukaryotes > Animals > Insects > Coleoptera)
The steps and any description are KEGG's general ones. This genome's genes are matched to them by orthology.
Class: Metabolism > Metabolism of other amino acids

## Malonate semialdehyde pathway, propanoyl-CoA => acetyl-CoA (module M00013, complete in this genome)
(1) Propanoyl-CoA <=> Propenoyl-CoA. Electron-transferring flavoprotein + Propanoyl-CoA <=> Reduced electron-transferring flavoprotein + Propenoyl-CoA (R04432, EC 1.3.8.1). Catalysed by butyryl-CoA dehydrogenase: 114337222, Arc42 (126880001). Alternatively: Propanoyl-CoA + Oxygen <=> Propenoyl-CoA + Hydrogen peroxide (R12356, EC 1.3.3.6). Catalysed by acyl-CoA oxidase: 114326498, 114328776, 114328777, ACOX1 (114340749).
(2) Propenoyl-CoA <=> 3-Hydroxypropionyl-CoA. 3-Hydroxypropionyl-CoA <=> Propenoyl-CoA + H2O (R03045, EC 4.2.1.17). Catalysed by enoyl-CoA hydratase: Echs1 (114338297); enoyl-CoA hydratase / long-chain 3-hydroxyacyl-CoA dehydrogenase: Mtpalpha (126890443).
(3) 3-Hydroxypropionyl-CoA <=> 3-Hydroxypropanoate. 3-Hydroxypropanoate + CoA <=> 3-Hydroxypropionyl-CoA + H2O (R03158, EC 3.1.2.4). Catalysed by 3-hydroxyisobutyryl-CoA hydrolase: 114324145, 114324146, 114324149, 114324151, 114326753, 114332214, 114332216, 126882990.
(4) 3-Hydroxypropanoate <=> 3-Oxopropanoate. 3-Hydroxypropanoate + NAD+ <=> 3-Oxopropanoate + NADH + H+ (R01608, EC 1.1.1.59). Catalysed by 3-hydroxyisobutyrate/3-hydroxypropionate dehydrogenase: 114330869.
(5) 3-Oxopropanoate => Acetyl-CoA. 3-Oxopropanoate + CoA + NAD+ <=> Acetyl-CoA + CO2 + NADH + H+ (R00705, EC 1.2.1.18, 1.2.1.27). Catalysed by malonate-semialdehyde dehydrogenase (acetylating) / methylmalonate-semialdehyde dehydrogenase: 126886359. Alternatively: 3-Oxopropanoate + CoA + NADP+ <=> Acetyl-CoA + CO2 + NADPH + H+ (R00706, EC 1.2.1.18). Catalysed by malonate-semialdehyde dehydrogenase (acetylating) / methylmalonate-semialdehyde dehydrogenase: 126886359.

## Pyrimidine degradation, uracil => beta-alanine, thymine => 3-aminoisobutanoate (module M00046, complete in this genome)
(1) Uracil <=> 5,6-Dihydrouracil. 5,6-Dihydrouracil + NADP+ <=> Uracil + NADPH + H+ (R00978, EC 1.3.1.2). Catalysed by dihydropyrimidine dehydrogenase (NADP+): 114333736, 114333778.
(2) 5,6-Dihydrouracil <=> 3-Ureidopropionate. 5,6-Dihydrouracil + H2O <=> 3-Ureidopropionate (R02269, EC 3.5.2.2). Catalysed by dihydropyrimidinase: CRMP (114327289).
(3) 3-Ureidopropionate <=> beta-Alanine. 3-Ureidopropionate + H2O <=> beta-Alanine + CO2 + Ammonia (R00905, EC 3.5.1.6). Catalysed by beta-ureidopropionase: 114329621, 126881366.
(4) New starting compound: Thymine => (R)-5,6-Dihydrothymine. (R)-5,6-Dihydrothymine + NADP+ <=> Thymine + NADPH + H+ (R01415, EC 1.3.1.2). Catalysed by dihydropyrimidine dehydrogenase (NADP+): 114333736, 114333778.
(5) (R)-5,6-Dihydrothymine => (R)-3-Ureidoisobutyrate. (R)-5,6-Dihydrothymine + H2O <=> (R)-3-Ureidoisobutyrate (R03055, EC 3.5.2.2). Catalysed by dihydropyrimidinase: CRMP.
(6) (R)-3-Ureidoisobutyrate => (R)-3-Amino-2-methylpropanoate. (R)-3-Ureidoisobutyrate + H2O <=> (R)-3-Amino-2-methylpropanoate + CO2 + Ammonia (R04666, EC 3.5.1.6). Catalysed by beta-ureidopropionase: 114329621, 126881366.

## Further reactions
- beta-Alanine <=> 3-Oxopropanoate. beta-Alanine + 2-Oxoglutarate <=> 3-Oxopropanoate + L-Glutamate (R00908, EC 2.6.1.19). Catalysed by 4-aminobutyrate aminotransferase / (S)-3-amino-2-methylpropionate transaminase: 114326932, 114326934, 114327771, 126889617.
- Carnosine => beta-Alanine + L-Histidine. Carnosine + H2O <=> beta-Alanine + L-Histidine (R01166, EC 3.4.13.18). Catalysed by cytosolic nonspecific dipeptidase: 114332923, Cndp2 (126884595).
- L-Aspartate => beta-Alanine. L-Aspartate <=> beta-Alanine + CO2 (R00489, EC 4.1.1.11, 4.1.1.15). Catalysed by glutamate decarboxylase: 126882944; sulfinoalanine decarboxylase / aspartate 1-decarboxylase: 114338200, b (126886429).
- Spermine => Spermidine + 3-Aminopropanal. Spermine + Oxygen + H2O <=> Spermidine + 3-Aminopropanal + Hydrogen peroxide (R09076, EC 1.5.3.16). Catalysed by spermine oxidase: 114324461, 114327847, 126880633, 126880640.
- 3-Aminopropanal => beta-Alanine. 3-Aminopropanal + NAD+ + H2O <=> beta-Alanine + NADH + H+ (R00904, EC 1.2.1.3, 1.2.1.5). Catalysed by aldehyde dehydrogenase (NAD+): 114327925, 126888229; aldehyde dehydrogenase (NAD(P)+): 114329600, 114329601; aldehyde dehydrogenase family 7 member A1: Aldh7A1 (114326553).
- 4-Aminobutyraldehyde => 4-Aminobutanoate. 4-Aminobutyraldehyde + NAD+ + H2O <=> 4-Aminobutanoate + NADH + H+ (R02549, EC 1.2.1.3). Catalysed by aldehyde dehydrogenase (NAD+): 114327925, 126888229; aldehyde dehydrogenase family 7 member A1: Aldh7A1.

## Modules complete in this genome
- Pyrimidine degradation, uracil => beta-alanine, thymine => 3-aminoisobutanoate (M00046)
- Malonate semialdehyde pathway, propanoyl-CoA => acetyl-CoA (M00013)
